Phytohormone action > cytokinin > biosynthesis
Oropetium thomaeum, MapMan bin assignment (PLAZA 5.0)

Identifier: 11.4.1
Parent bin: Phytohormone action > cytokinin
Child terms with annotated genes: Phytohormone action > cytokinin > biosynthesis > adenylate isopentenyltransferase (7); Phytohormone action > cytokinin > biosynthesis > cytokinin phosphoribohydrolase (10)

Phytohormone action > cytokinin > biosynthesis > adenylate isopentenyltransferase (7):
Ot_Chr4_g26765, Ot_Chr7_g04765, Ot_Chr6_g08735, Ot_Chr6_g26152, Ot_Chr3_g11548, Ot_Chr5_g03973, Ot_Chr9_gn39683

Phytohormone action > cytokinin > biosynthesis > cytokinin phosphoribohydrolase (10):
Ot_Chr5_gn36275 Ot_Chr2_gn32124 Ot_Chr4_gn35079 Ot_Chr4_gn35491 Ot_Chr3_gn33599 Ot_Chr5_gn36201 Ot_Chr1_gn30606 Ot_Chr1_gn31590 Ot_Chr3_g25750 Ot_Chr6_gn36907
